Path2Models BMID000000140760: Betalain biosynthesis
Organism: Methanosaeta thermophila (strain DSM 6194 / PT)
1 reaction and 1 gene.
The model assigns no subsystems; reactions are grouped by the KEGG pathway of their KEGG reaction, so a group may be only a fragment of its pathway. Arrows are two-way because the pipeline did not curate directions.

reaction | equation | compartment | EC | gene rule | PMID
3,4-Dihydroxy-L-phenylalanine carboxy-lyase | H(+) + L-dopa zwitterion ⇌ CO(2) + dopamine | intracellular | 4.1.1.25, 4.1.1.28 | mfnA | -